Vesicle trafficking > post-Golgi trafficking > target membrane fusion > membrane fusion complexes > Qc-type SNARE components > SYP6-group component
Actinidia chinensis, MapMan bin assignment (PLAZA 5.0)

Identifier: 22.3.5.1.4.2
Parent bin: Vesicle trafficking > post-Golgi trafficking > target membrane fusion > membrane fusion complexes > Qc-type SNARE components

Genes assigned to this bin (1):
- Actinidia28974
